Vancomycin resistance - Heyndrickxia sporothermodurans
KEGG pathway hspo01502
Organism: Heyndrickxia sporothermodurans (Prokaryotes > Bacteria > Bacilli > Heyndrickxia)
The steps and any description are KEGG's general ones. This genome's genes are matched to them by orthology.
Only part of this genome's gene assignments is listed here.
Class: Human Diseases > Drug resistance: antimicrobial

Genes:
* JGZ69_02105: undecaprenyldiphospho-muramoylpentapeptide beta-N-acetylglucosaminyltransferase [K02563; EC 2.4.1.227]
* JGZ69_09590: M15 family metallopeptidase [K07260; EC 3.4.17.14]
* JGZ69_17695: M15 family metallopeptidase [K07260; EC 3.4.17.14]
